Organism: Cohnella lubricantis. Proteins placed by automatic annotation (unreviewed entries).

Sub-pathway: (4-hydroxyphenyl)pyruvate from prephenate (NAD(+) route)
Step 1 of 1: prephenate dehydrogenase (EC 1.3.1.12). Genes: H4Q31_10540 (A0A841T8Y6)
  prephenate + NAD(+) = 3-(4-hydroxyphenyl)pyruvate + CO2 + NADH [RHEA:13869]

Pathway: L-tyrosine biosynthesis (amino-acid biosynthesis) in Cohnella lubricantis.
